Ubiquinone biosynthesis in Tolypocladium ophioglossoides CBS 100239

Class: Cofactor biosynthesis. Proteins placed by automatic annotation (unreviewed entries).

Member: 2-methoxy-6-polyprenyl-1,4-benzoquinol methylase (EC 2.1.1.201). Genes: COQ5 (TOPH_06763, A0A0L0N3D9)
  a 2-methoxy-6-(all-trans-polyprenyl)benzene-1,4-diol + S-adenosyl-L-methionine = a 5-methoxy-2-methyl-3-(all-trans-polyprenyl)benzene-1,4-diol + S-adenosyl-L-homocysteine + H(+) [RHEA:28286]
Member: 3-demethylubiquinol 3-O-methyltransferase (EC 2.1.1.64); polyprenyldihydroxybenzoate methyltransferase (EC 2.1.1.114). Genes: COQ3 (TOPH_04771, A0A0L0N940)
  a 3-demethylubiquinol + S-adenosyl-L-methionine = a ubiquinol + S-adenosyl-L-homocysteine + H(+) [RHEA:44380]
  a 3-demethylubiquinone + S-adenosyl-L-methionine = a ubiquinone + S-adenosyl-L-homocysteine [RHEA:81215]
  a 3,4-dihydroxy-5-(all-trans-polyprenyl)benzoate + S-adenosyl-L-methionine = a 4-hydroxy-3-methoxy-5-(all-trans-polyprenyl)benzoate + S-adenosyl-L-homocysteine + H(+) [RHEA:44452]
Member: 4-hydroxybenzoate polyprenyltransferase (EC 2.5.1.39). Genes: TOPH_01353 (A0A0L0NJV0)
  an all-trans-polyprenyl diphosphate + 4-hydroxybenzoate = a 4-hydroxy-3-(all-trans-polyprenyl)benzoate + diphosphate [RHEA:44504]
Member: 3-demethoxyubiquinol 3-hydroxylase (EC 1.14.99.60). Genes: COQ7 (TOPH_08683, A0A0L0MYU1)
  a 5-methoxy-2-methyl-3-(all-trans-polyprenyl)benzene-1,4-diol + AH2 + O2 = a 3-demethylubiquinol + A + H2O [RHEA:50908]
Member: 4-hydroxy-3-methoxy-5-polyprenylbenzoate decarboxylase (EC 4.1.1.130). Genes: COQ4 (TOPH_02843, A0A0L0NF44)
  a 4-hydroxy-3-methoxy-5-(all-trans-polyprenyl)benzoate + H(+) = a 2-methoxy-6-(all-trans-polyprenyl)phenol + CO2 [RHEA:81179]
Member: 2-methoxy-6-polyprenylphenol 4-hydroxylase (EC 1.14.15.46); 4-hydroxy-3-polyprenylbenzoate 5-hydroxylase (EC 1.14.15.45). Genes: COQ6 (TOPH_00247, A0A0L0NNG7)
  a 2-methoxy-6-(all-trans-polyprenyl)phenol + 2 reduced [2Fe-2S]-[ferredoxin] + O2 + 2 H(+) = a 2-methoxy-6-(all-trans-polyprenyl)benzene-1,4-diol + 2 oxidized [2Fe-2S]-[ferredoxin] + H2O [RHEA:81183]
  a 4-hydroxy-3-(all-trans-polyprenyl)benzoate + 2 reduced [2Fe-2S]-[ferredoxin] + O2 + 2 H(+) = a 3,4-dihydroxy-5-(all-trans-polyprenyl)benzoate + 2 oxidized [2Fe-2S]-[ferredoxin] + H2O [RHEA:81195]
Other members. Genes: TOPH_02142 (A0A0L0NGQ9)
